AGORA2 Blautia hansenii VPI C7 24 DSM 20583: Terpenoid backbone biosynthesis
Organism: Blautia hansenii VPI C7 24 DSM 20583
13 reactions and 9 genes.

1. 1-deoxy-D-xylulose 5-phosphate synthase (DXPS), EC 4.1.3.37
   Glyceraldehyde 3-phosphate + H+ + Pyruvate => CO2 + 1-deoxy-D-xylulose 5-phosphate  (cytosol)
   Genes: 537007.6.1100.peg

2. 1-deoxy-D-xylulose reductoisomerase, reversible (DXPRIr), EC 1.1.1.267
   1-deoxy-D-xylulose 5-phosphate + H+ + NADPH <=> 2-C-methyl-D-erythritol 4-phosphate + NADP+  (cytosol)
   Genes: 537007.6.peg.1474

3. 2-C-methyl-D-erythritol 4-phosphate cytidylyltransferase (MEPCT), EC 2.7.7.60
   2-C-methyl-D-erythritol 4-phosphate + CTP + H+ => 4-(cytidine 5-diphospho)-2-C-methyl-D-erythritol + Diphosphate  (cytosol)
   Genes: 537007.6.peg.734

4. 4-(cytidine 5-diphospho)-2-C-methyl-D-erythritol kinase (CDPMEK), EC 2.7.1.148
   4-(cytidine 5-diphospho)-2-C-methyl-D-erythritol + ATP => 2-phospho-4-(cytidine 5-diphospho)-2-C-methyl-D-erythritol + ADP + H+  (cytosol)
   Genes: 537007.6.peg.233

5. 2-C-methyl-D-erythritol 2,4-cyclodiphosphate synthase (MECDPS), EC 4.6.1.12
   2-phospho-4-(cytidine 5-diphospho)-2-C-methyl-D-erythritol => 2-C-methyl-D-erythritol 2,4-cyclodiphosphate + CMP  (cytosol)
   Genes: 537007.6.peg.2583

6. 2C-methyl-D-erythritol 2,4 cyclodiphosphate dehydratase (MECDPDH2), EC 1.17.7.1
   2-C-methyl-D-erythritol 2,4-cyclodiphosphate + NADH => 1-hydroxy-2-methyl-2-(E)-butenyl 4-diphosphate + H2O + NAD+  (cytosol)
   Genes: 537007.6.peg.1797

7. 1-hydroxy-2-methyl-2-(E)-butenyl 4-diphosphate reductase (dmpp) (DMPPS), EC 1.17.1.2
   1-hydroxy-2-methyl-2-(E)-butenyl 4-diphosphate + H+ + NADH => Dimethylallyl diphosphate + H2O + NAD+  (cytosol)
   Genes: 537007.6.peg.480 and 537007.6.peg.481

8. 4-hydroxy-3-methylbut-2-enyl diphosphate reductase (NADP), reversible (DMPPS2r), EC 1.17.1.2
   1-hydroxy-2-methyl-2-(E)-butenyl 4-diphosphate + H+ + NADPH <=> Dimethylallyl diphosphate + H2O + NADP+  (cytosol)
   Genes: 537007.6.peg.480 and 537007.6.peg.481

9. 1-hydroxy-2-methyl-2-(E)-butenyl 4-diphosphate reductase (ipdp) (IPDPS), EC 1.17.1.2
   1-hydroxy-2-methyl-2-(E)-butenyl 4-diphosphate + H+ + NADH => H2O + Isopentenyl diphosphate + NAD+  (cytosol)
   Genes: 537007.6.peg.480 and 537007.6.peg.481

10. geranylgeranyltranstransferase (GGTT), EC 2.5.1.81
   2-trans,6-trans,10-trans-geranylgeranyl diphosphate(3-) + Isopentenyl diphosphate => all-trans-Pentaprenyl diphosphate + Diphosphate  (cytosol)
   Genes: 537007.6.peg.470

11. trans-pentaprenyltranstransferase (PPTT), EC 2.5.1.90
   Isopentenyl diphosphate + all-trans-Pentaprenyl diphosphate => all-trans-Hexaprenyl diphosphate + Diphosphate  (cytosol)
   Genes: 537007.6.peg.470

12. trans-hexaprenyltranstransferase (HEXTT), EC 2.5.1.30
   all-trans-Hexaprenyl diphosphate + Isopentenyl diphosphate => all-trans-Heptaprenyl diphosphate + Diphosphate  (cytosol)
   Genes: 537007.6.peg.470

13. isopentenyl-diphosphateNAD(P)+ oxidoreductase (IPDPS2), EC 1.17.1.2
   1-hydroxy-2-methyl-2-(E)-butenyl 4-diphosphate + H+ + NADPH => H2O + Isopentenyl diphosphate + NADP+  (cytosol)
   Genes: 537007.6.peg.480 and 537007.6.peg.481

Genes: 537007.6.peg.233, 537007.6.peg.480, 537007.6.peg.481, 537007.6.peg.1474, 537007.6.1100.peg, 537007.6.peg.470, 537007.6.peg.1797, 537007.6.peg.2583, 537007.6.peg.734